Peptidyl-diphthamide biosynthesis in Aspergillus felis

Class: Protein modification. Proteins placed by automatic annotation (unreviewed entries).

Member: 2-(3-amino-3-carboxypropyl)histidine synthase (EC 2.5.1.108). Genes: CNMCM7691_000151 (A0A8H6PUF0)
  L-histidyl-[translation elongation factor 2] + S-adenosyl-L-methionine = 2-[(3S)-amino-3-carboxypropyl]-L-histidyl-[translation elongation factor 2] + S-methyl-5'-thioadenosine + H(+) [RHEA:36783]
Member: diphthine methyl ester synthase (EC 2.1.1.314). Genes: CNMCM7691_004721 (A0A8H6V393)
  2-[(3S)-amino-3-carboxypropyl]-L-histidyl-[translation elongation factor 2] + 4 S-adenosyl-L-methionine = diphthine methyl ester-[translation elongation factor 2] + 4 S-adenosyl-L-homocysteine + 3 H(+) [RHEA:42652]
Member. Genes: CNMCM7691_004570 (A0A8H6V6J8)
  2 [3Fe-4S](0)-[protein] + 2 Fe(2+)-[Dph3] + NADH = 2 [4Fe-4S](1+)-[protein] + 2 [Dph3] + NAD(+) + H(+) [RHEA:71239]
  [3Fe-4S](1+)-[protein] + Fe(2+)-[Dph3] = [3Fe-4S](0)-[protein] + Fe(3+)-[Dph3] [RHEA:71235]
Other members. Genes: CNMCM7691_002473 (A0A8H6Q9J2), CNMCM7691_000416 (A0A8H6QN02)
